SMYD5: predicted functional interactions
Reactome functional interaction network. Organism: Homo sapiens.

SMYD5 has a predicted functional interaction (classifier score) with SMYD4 (0.93).